Methylglyoxal degradation in Microbulbifer thermotolerans

Class: Secondary metabolite metabolism. Proteins placed by automatic annotation (unreviewed entries).

Sub-pathway: (R)-lactate from methylglyoxal
Step 2 of 2: hydroxyacylglutathione hydrolase (EC 3.1.2.6). Genes: gloB (A3224_09165, A0A143HMM9)
  an S-(2-hydroxyacyl)glutathione + H2O = a 2-hydroxy carboxylate + glutathione + H(+) [RHEA:21864]
